Heme biosynthesis in Desulfitobacterium hafniense Y51

Genome GCF_000010045.1 (Clostridia); 10 of 14 orthologous groups present.

- GlnS, Glutamyl-tRNA synthetase (COG0008; EC 6.1.1.17): DSY_RS02440 (WP_005810213.1, 488 aa), DSY_RS26440 (WP_015945515.1, 540 aa)
- HemA, Glutamyl-tRNA reductase (COG0373; EC 1.2.1.70): DSY_RS11995 (WP_011460182.1, 443 aa)
- HemL, Glutamate-1-semialdehyde aminotransferase (COG0001; EC 5.4.3.8): DSY_RS11960 (WP_011460175.1, 430 aa)
- HemB, Delta-aminolevulinic acid dehydratase (porphobilinogen synthase) (COG0113; EC 4.2.1.24): DSY_RS11975 (WP_011460178.1, 326 aa)
- HemC, Porphobilinogen deaminase (COG0181; EC 2.5.1.61): DSY_RS11990 (WP_011460181.1, 308 aa)
- HemD, Uroporphyrinogen-III synthase (COG1587; EC 4.2.1.75): DSY_RS11985 (WP_011460180.1, 504 aa)
- HemE, Uroporphyrinogen-III decarboxylase (COG0407; EC 4.1.1.37): DSY_RS01395 (WP_005808171.1, 334 aa), DSY_RS03140 (WP_005809930.1, 399 aa), DSY_RS05320 (WP_005814073.1, 348 aa), DSY_RS05600 (WP_005814186.1, 327 aa), DSY_RS06770 (WP_005814594.1, 388 aa), DSY_RS08085 (WP_011459735.1, 376 aa), DSY_RS09435 (WP_026198931.1, 397 aa), DSY_RS14575 (WP_005811855.1, 381 aa), DSY_RS19920 (WP_011461347.1, 414 aa), DSY_RS22285 (WP_041272633.1, 301 aa), DSY_RS25050 (WP_005815867.1, 325 aa), DSY_RS25320 (WP_011462098.1, 382 aa)
- HemN, Coproporphyrinogen III oxidase, SAM-dependent (COG0635; EC 1.3.98.3): DSY_RS04900 (WP_035214307.1, 368 aa), DSY_RS13160 (WP_011460348.1, 518 aa), DSY_RS16735 (WP_011460876.1, 381 aa)
- FldA, Protoporphyrinogen IX dehydrogenase (menaquionone) (COG0716; EC 1.3.5.3): DSY_RS03075 (WP_011459155.1, 159 aa)
- CysG2, Siroheme synthase (precorrin-2 oxidase/ferrochelatase domain) (COG1648; EC 1.3.1.76): DSY_RS12000 (WP_005811192.1, 212 aa)
Not found in this genome: HemF (COG0408), HemY (COG1232), HemJ (COG1981), HemH (COG0276)
